Molybdopterin biosynthesis in Methylocella silvestris BL2

Genome GCF_000021745.1 (Alphaproteobacteria); 11 of 12 orthologous groups present.

- ModA, ABC-type molybdate transport system, periplasmic component (COG0725): MSIL_RS00300 (WP_012589111.1, 265 aa), MSIL_RS13555 (WP_187148657.1, 270 aa), MSIL_RS20250 (WP_012591653.1, 286 aa)
- ModB, ABC-type molybdate transport system, permease component (COG4149): MSIL_RS00305 (WP_012589112.1, 230 aa)
- ModC, ABC-type molybdate transport system, ATPase component (COG4148): MSIL_RS00310 (WP_012589113.1, 362 aa), MSIL_RS08035 (WP_041367772.1, 167 aa)
- MoaA, GTP 3',8-cyclase MoaA (COG2896; EC 4.1.99.22): MSIL_RS05450 (WP_012590094.1, 347 aa)
- MoaC, Molybdenum cofactor biosynthesis enzyme MoaC (COG0315; EC 4.6.1.17): MSIL_RS02555 (WP_012589544.1, 175 aa)
- MoaE, Molybdopterin synthase catalytic subunit MoaE (COG0314; EC 2.8.1.12): MSIL_RS07350 (WP_012590471.1, 169 aa)
- MoaD, Molybdopterin synthase sulfur carrier subunit MoaD (COG1977; EC 2.8.1.12): MSIL_RS07345 (WP_012590470.1, 83 aa)
- MobA, Molybdopterin-guanine dinucleotide biosynthesis protein A (COG0746; EC 2.7.7.77): MSIL_RS03460 (WP_012589720.1, 211 aa)
- ThiF, Molybdopterin biosynthesis adenylyltransferase (COG0476; EC 2.7.7.80): MSIL_RS01290 (WP_012589300.1, 264 aa), MSIL_RS09965 (WP_210160592.1, 454 aa)
- MoeA, Molybdopterin Mo-transferase (COG0303; EC 2.10.1.1): MSIL_RS02550 (WP_012589543.1, 410 aa), MSIL_RS05040 (WP_012590015.1, 426 aa)
- MoaB, Molybdopterin adenylyltransferase MoaB/MogA (COG0521; EC 2.7.7.75): MSIL_RS18675 (WP_012592629.1, 181 aa)
Not found in this genome: MobB (COG1763)
